Vancomycin resistance - Glutamicibacter nicotianae
KEGG pathway gnc01502
Organism: Glutamicibacter nicotianae (Prokaryotes > Bacteria > Actinomycetota > Glutamicibacter)
Derived from the reference map by orthology, which does not show that the pathway is active here.
Class: Human Diseases > Drug resistance: antimicrobial

Genes
QQS42_07335: D-alanine--D-alanine ligase family protein [K01921; EC 6.3.2.4]
alr (QQS42_11630): alanine racemase [K01775; EC 5.1.1.1]
murF (QQS42_10695): UDP-N-acetylmuramoyl-tripeptide--D-alanyl-D-alanine ligase [K01929; EC 6.3.2.10]
mraY (QQS42_10690): phospho-N-acetylmuramoyl-pentapeptide-transferase [K01000; EC 2.7.8.13]
murG (QQS42_10675): undecaprenyldiphospho-muramoylpentapeptide beta-N-acetylglucosaminyltransferase [K02563; EC 2.4.1.227]
QQS42_06885: D-alanyl-D-alanine carboxypeptidase family protein [K07260; EC 3.4.17.14]
QQS42_12925: M15 family metallopeptidase [K07260; EC 3.4.17.14]
QQS42_13855: endonuclease/exonuclease/phosphatase family protein [K18353]
